A KEGG organism pathway
Organism: Paenibacillus glucanolyticus (Prokaryotes > Bacteria > Bacilli > Paenibacillus)
Projected from a reference pathway through KEGG orthologs, so not all of it need apply to this organism.
Only part of this genome's gene assignments is listed here.

[Interactions and regulation (reference wiring, genes placed by orthology)]
  Orthophosphate is linked to A3958_02275 [pstA] (relation type not given).
  Alkanesulfonate is linked to A3958_02850 [ssuA]/A3958_23990 [ssuA] (relation type not given).
  L-Aspartate/L-Glutamate/L-Glutamine is linked to the complex of A3958_11975 [peb1B] + A3958_11985 [peb1C] (relation type not given).
  Bacitracin is linked to A3958_21270 [bcrA] (relation type not given).
  Fe3+ is linked to A3958_13665 [afuB] (relation type not given).
  Molybdate is linked to A3958_03170 [modB] (relation type not given).
  L-Arginine/L-Lysine/L-Histidine is linked to glnQ (relation type not given).
  Betaine/Choline/L-Proline is linked to the complex of A3958_00135 [opuBD] + A3958_26185 [opuC] (relation type not given).
  Galactose oligosaccharide/Cyclomaltodextrin/Maltodextrin is linked to the complex of A3958_13855 [ganQ] + A3958_13845 [cycB] (relation type not given).
  Melibiose/Raffinose/Isomaltotriose is linked to the complex of A3958_03025 [msmG] + A3958_03035 [msmE]/A3958_11625 [msmE] (relation type not given).
  D-Methionine is linked to A3958_15315 [metI] (relation type not given).
  Aldotetraouronic acid is linked to the complex of A3958_00435 [lplC] group (A3958_00435 [lplC], A3958_01650 [lplC], A3958_02110 [lplC], A3958_05825 [lplC], A3958_14960 [lplC]) + A3958_02155 [lplA] group (A3958_02155 [lplA], A3958_03065 [lplA], A3958_05820 [lplA], A3958_08360 [lplA], A3958_10615 [lplA], A3958_11915 [lplA], A3958_12025 [lplA], A3958_12270 [lplA], A3958_13590 [lplA], A3958_15130 [lplA], A3958_16875 [lplA], A3958_16905 [lplA], A3958_20805 [lplA], A3958_22395 [lplA]) (relation type not given).
  Cellobiose is linked to A3958_23885 [cebG] (relation type not given).
  Chitobiose is linked to A3958_23180 [dasA] (relation type not given).
  Coelichelin/Fe-enterobactin is linked to A3958_00480 [fepG] (relation type not given).
  Adenosine/Inosine/Uridine is linked to A3958_11050 [nupC] (relation type not given).
  Zinc cation/Manganese/Fe2+ is linked to A3958_22960 [troD] (relation type not given).
  AI-2/D-Ribose/D-Xylose is linked to the complex of rbsC + A3958_15490 [rbsB] (relation type not given).
  D-Rhamnose is linked to A3958_01610 [rhaS] (relation type not given).
  Biotin is linked to cbiO (relation type not given).
  sn-Glycerol 3-phosphate is linked to A3958_13070 [ugpC] (relation type not given).

[Genes]
  A3958_13665: ABC transporter permease [K02011]
  A3958_03170: molybdenum ABC transporter permease subunit [K02018]
  A3958_02275: phosphate ABC transporter, permease protein PstA [K02038]
  A3958_15315: methionine ABC transporter ATP-binding protein [K02072]
  A3958_13070: ABC transporter ATP-binding protein [K05816; EC 7.6.2.10]
  A3958_26185: glycine/betaine ABC transporter substrate-binding protein [K05845]
  A3958_00135: glycine/betaine ABC transporter [K05846]
  A3958_11975: glutamine ABC transporter permease [K10040]
  A3958_11985: polar amino acid ABC transporter ATP-binding protein [K10041; EC 7.4.2.1]
  A3958_03035: sugar ABC transporter substrate-binding protein [K10117]
  A3958_11625: ABC transporter substrate-binding protein [K10117]
  A3958_03025: sugar ABC transporter permease [K10119]
  A3958_23885: sugar ABC transporter permease [K10242]
  A3958_15490: LacI family transcriptional regulator [K10439]
  rbsC (A3958_18660): ribose ABC transporter permease [K10440]
  A3958_01610: rhamnose ABC transporter substrate-binding protein [K10559]
  A3958_22960: iron ABC transporter [K11709]
  A3958_02850: hypothetical protein [K15553]
  A3958_23990: sulfonate ABC transporter substrate-binding protein [K15553]
  A3958_13845: ABC transporter substrate-binding protein [K15770]
  A3958_13855: sugar ABC transporter permease [K15772]
  A3958_08000: amino acid ABC transporter ATP-binding protein [K16012]
  cbiO (A3958_11350): energy-coupling factor transport system ATP-binding protein [K16786; EC 7.-.-.-]
  A3958_02155: ABC transporter substrate-binding protein [K17318]
  A3958_03065: ABC transporter substrate-binding protein [K17318]
  A3958_05820: ABC transporter substrate-binding protein [K17318]
  A3958_08360: ABC transporter substrate-binding protein [K17318]
  A3958_10615: sugar ABC transporter substrate-binding protein [K17318]
  A3958_11915: ABC transporter substrate-binding protein [K17318]
  A3958_12025: ABC transporter substrate-binding protein [K17318]
  A3958_12270: ABC transporter substrate-binding protein [K17318]
  A3958_13590: sugar ABC transporter substrate-binding protein [K17318]
  A3958_15130: sugar ABC transporter substrate-binding protein [K17318]
  A3958_16875: peptide permease [K17318]
  A3958_16905: ABC transporter substrate-binding protein [K17318]
  A3958_20805: ABC transporter substrate-binding protein [K17318]
  A3958_22395: ABC transporter substrate-binding protein [K17318]
  A3958_00435: sugar ABC transporter permease [K17320]
  A3958_01650: sugar ABC transporter permease [K17320]
  A3958_02110: sugar ABC transporter permease [K17320]
  A3958_05825: sugar ABC transporter permease [K17320]
  A3958_14960: sugar ABC transporter permease [K17320]
  A3958_23180: N,N'-diacetylchitobiose transport system substrate-binding protein [K17329]
  A3958_10445: multidrug ABC transporter permease [K18104; EC 7.6.2.2]
  A3958_19995: multidrug ABC transporter ATP-binding protein [K18890]
  A3958_21270: bacitracin ABC transporter ATP-binding protein [K19309]
  glnQ (A3958_20685): arginine/lysine/histidine transport system ATP-binding protein [K23060; EC 7.4.2.1]
  A3958_03675: sulfate ABC transporter substrate-binding protein [K23163]
  A3958_00480: iron ABC transporter [K23187]
  A3958_11050: sugar ABC transporter permease [K23536]

The pathway described above: ABC transporters - Paenibacillus glucanolyticus
KEGG pathway pglu02010
Class: Environmental Information Processing > Membrane transport
